MapMan bin: Photosynthesis > calvin cycle > ribulose-1,5-bisphosphat carboxylase/oxygenase (RuBisCo) activity > RuBisCo assembly > auxiliary co-chaperone (CPN20)
Species: Lotus japonicus
Database: MapMan bin assignment (MapMan store resource 543)
Identifier: 1.2.1.2.2
Parent bin: Photosynthesis > calvin cycle > ribulose-1,5-bisphosphat carboxylase/oxygenase (RuBisCo) activity > RuBisCo assembly

Genes assigned to this bin (3):
- lotjagi3g1v0450400_lc
- lotjagi4g1v0321900
- lotjagi6g1v0222000
